A KEGG organism pathway
Organism: Marinobacterium iners (Prokaryotes > Bacteria > other Gammaproteobacteria > Marinobacterium)
Genes are placed on KEGG's reference pathway by orthology. The organism may not use every step.

[Genes]
  nth (CFI10_07375): endonuclease III [K10773; EC 3.2.2.-, 4.2.99.18]
  CFI10_14345: uracil-DNA glycosylase [K03648; EC 3.2.2.27]
  CFI10_00215: A/G-specific adenine glycosylase [K03575; EC 3.2.2.31]
  CFI10_18565: DNA-formamidopyrimidine glycosylase [K10563; EC 3.2.2.23, 4.2.99.18]
  CFI10_00125: DNA-3-methyladenine glycosylase I [K01246; EC 3.2.2.20]
  xth (CFI10_00690): exodeoxyribonuclease III [K01142; EC 3.1.11.2]
  CFI10_10715: exodeoxyribonuclease III [K01142; EC 3.1.11.2]
  CFI10_02020: deoxyribonuclease IV [K01151; EC 3.1.21.2]
  CFI10_00605: DNA polymerase I [K02335; EC 2.7.7.7]
  recJ (CFI10_02010): single-stranded-DNA-specific exonuclease RecJ [K07462; EC 3.1.-.-]
  CFI10_02940: DNA ligase (NAD(+)) LigA [K01972; EC 6.5.1.2]

This pathway is Base excision repair - Marinobacterium iners.
KEGG pathway mgeo03410
Class: Genetic Information Processing > Replication and repair
